Ubiquinone biosynthesis in Mycetomoellerius zeteki

Class: Cofactor biosynthesis. Proteins placed by automatic annotation (unreviewed entries).

Member: 2-methoxy-6-polyprenyl-1,4-benzoquinol methylase (EC 2.1.1.201). Genes: coq5 (ALC60_06931, A0A151X2G0)
  a 2-methoxy-6-(all-trans-polyprenyl)benzene-1,4-diol + S-adenosyl-L-methionine = a 5-methoxy-2-methyl-3-(all-trans-polyprenyl)benzene-1,4-diol + S-adenosyl-L-homocysteine + H(+) [RHEA:28286]
Member: 4-hydroxybenzoate polyprenyltransferase (EC 2.5.1.39). Genes: coq2 (ALC60_13950, A0A151WGU3)
  an all-trans-polyprenyl diphosphate + 4-hydroxybenzoate = a 4-hydroxy-3-(all-trans-polyprenyl)benzoate + diphosphate [RHEA:44504]
  all-trans-decaprenyl diphosphate + 4-hydroxybenzoate = 4-hydroxy-3-(all-trans-decaprenyl)benzoate + diphosphate [RHEA:44564]
  all-trans-nonaprenyl diphosphate + 4-hydroxybenzoate = 4-hydroxy-3-(all-trans-nonaprenyl)benzoate + diphosphate [RHEA:17709]
Member: 3-demethoxyubiquinol 3-hydroxylase (EC 1.14.99.60). Genes: coq7 (ALC60_01683, A0A151XG66)
  a 5-methoxy-2-methyl-3-(all-trans-polyprenyl)benzene-1,4-diol + AH2 + O2 = a 3-demethylubiquinol + A + H2O [RHEA:50908]
Member: 4-hydroxy-3-methoxy-5-polyprenylbenzoate decarboxylase (EC 4.1.1.130). Genes: ALC60_07625 (A0A151WZN5)
  a 4-hydroxy-3-methoxy-5-(all-trans-polyprenyl)benzoate + H(+) = a 2-methoxy-6-(all-trans-polyprenyl)phenol + CO2 [RHEA:81179]
Member: 4-hydroxy-3-polyprenylbenzoate 5-hydroxylase (EC 1.14.15.45); 2-methoxy-6-polyprenylphenol 4-hydroxylase (EC 1.14.15.46). Genes: coq6 (ALC60_10625, A0A151WR83)
  a 4-hydroxy-3-(all-trans-polyprenyl)benzoate + 2 reduced [2Fe-2S]-[ferredoxin] + O2 + 2 H(+) = a 3,4-dihydroxy-5-(all-trans-polyprenyl)benzoate + 2 oxidized [2Fe-2S]-[ferredoxin] + H2O [RHEA:81195]
  a 2-methoxy-6-(all-trans-polyprenyl)phenol + 2 reduced [2Fe-2S]-[ferredoxin] + O2 + 2 H(+) = a 2-methoxy-6-(all-trans-polyprenyl)benzene-1,4-diol + 2 oxidized [2Fe-2S]-[ferredoxin] + H2O [RHEA:81183]
Other members. Genes: ALC60_14122 (A0A151WG82)
